Organism: Fragaria vesca
Source: MapMan bin assignment (PLAZA 5.0)

Subgroup 1 (1):
FvH4_2g26390

E1 (1):
FvH4_5g08320

E2 (1):
FvH4_5g33720

E3 (1):
FvH4_3g34630

MapMan bin: Protein homeostasis > ubiquitin-proteasome system > ubiquitin-fold protein conjugation > UFM conjugation
Identifier: 19.2.2.6
Parent bin: Protein homeostasis > ubiquitin-proteasome system > ubiquitin-fold protein conjugation
Child terms with annotated genes: Protein homeostasis > ubiquitin-proteasome system > ubiquitin-fold protein conjugation > UFM conjugation > ubiquitin-fold protein (UFM) (1); Protein homeostasis > ubiquitin-proteasome system > ubiquitin-fold protein conjugation > UFM conjugation > UFM-activating E1 protein (1); Protein homeostasis > ubiquitin-proteasome system > ubiquitin-fold protein conjugation > UFM conjugation > UFM-conjugation E2 protein (1); Protein homeostasis > ubiquitin-proteasome system > ubiquitin-fold protein conjugation > UFM conjugation > UFM-ligase E3 protein (1)
